One subsystem of 2763659.3 (emmamglass/ProbioticsAndWomensHealth), a genome-scale metabolic model of Fumia xinanensis: 12 reactions and 15 genes.
The model file names no subsystems; reactions are grouped by the subsystem or pathway that their identifiers have in BiGG, VMH, KEGG or MetaCyc, so a group may be only a fragment of its pathway.
The model names genes by KEGG entries, such as ruj:E5Z56_11180. These are probably homologs, not this organism's own genes.

1. (E)-4-hydroxy-3-methylbut-2-en-1-yl-diphosphate:oxidized ferredoxin, EC 1.17.7.1
   2-C-methyl-D-erythritol2-4-cyclodiphosphate + 2 Reducedferredoxin + 2 H+ ⇌ 1-Hydroxy-2-methyl-2-butenyl 4-diphosphate + 2 Oxidizedferredoxin + H2O  (cytosol)
   Genes: ruj:E5Z56_11180

2. (E)-4-hydroxy-3-methylbut-2-en-1-yl diphosphate reductase, EC 1.17.1.2
   NADH + H+ + 1-Hydroxy-2-methyl-2-butenyl 4-diphosphate → DMAPP + H2O + NAD  (cytosol)
   Genes: tfr:BR63_04245 or sth:STH1670 or piv:NCTC13079_00754

3. Isopentenylpyrophosphate Isomerase, EC 5.3.3.2
   Isopentenyldiphosphate ⇌ DMAPP  (cytosol)
   Genes: sti:Sthe_2006 or tmp:F9Y86_01215 or mcol:MCOLE_v1c04920 or mtab:MTABA_v1c05180

4. (2E,6E)-farnesyl diphosphate synthetase, EC 2.5.1.1
   Isopentenyldiphosphate + DMAPP → PPi + H+ + Geranyldiphosphate  (cytosol)
   Genes: ruj:E5Z56_09175

5. (2E,6E)-farnesyl diphosphate synthase, EC 2.5.1.10
   Geranyldiphosphate + Isopentenyldiphosphate → PPi + H+ + Farnesyldiphosphate  (cytosol)
   Genes: ruj:E5Z56_09175

6. Heppp Synthase, EC 2.5.1.30
   4 Isopentenyldiphosphate + Farnesyldiphosphate → all-trans-Heptaprenyl diphosphate + 4 PPi + 4 H+  (cytosol)
   Genes: clb:Clo1100_2965 or sth:STH903

7. Trans,Trans-Farnesyl-Diphosphate:Isopentenyl-Diphosphate Farnesyltranstransferase, EC 2.5.1.29
   Isopentenyldiphosphate + Farnesyldiphosphate → Geranylgeranyl diphosphate + PPi + H+  (cytosol)
   Genes: ruj:E5Z56_09175

8. (E)-4-hydroxy-3-methylbut-2-en-1-yl diphosphate reductase, EC 1.17.1.2
   NADPH + H+ + 1-Hydroxy-2-methyl-2-butenyl 4-diphosphate → H2O + NADP + Isopentenyldiphosphate  (cytosol)
   Genes: tfr:BR63_04245 or sth:STH1670 or piv:NCTC13079_00754

9. Di-Trans,Poly-Cis-Decaprenyl-Diphosphate:Isopentenyl-Diphosphate, EC 2.5.1.31
   trans,trans,cis-Geranylgeranyl diphosphate + 7 Isopentenyldiphosphate → 7 PPi + 7 H+ + Bactoprenyl diphosphate  (cytosol)
   Genes: rus:RBI_II00036

10. 2-C-methyl-D-erythritol 2,4-cyclodiphosphate synthase, EC 4.6.1.12
   CMP + 2-C-methyl-D-erythritol2-4-cyclodiphosphate → 2-phospho-4--cytidine5-diphospho-2-C-methyl-D-erythritol  (cytosol)
   Genes: rto:RTO_18060

11. Cdp-Me Kinase, EC 2.7.1.148
   4--cytidine5-diphospho-2-C-methyl-D-erythritol + ATP ⇌ ADP + H+ + 2-phospho-4--cytidine5-diphospho-2-C-methyl-D-erythritol  (cytosol)
   Genes: slp:Slip_0101

12. 1-Deoxy-D-xylulose-5-phosphate isomeroreductase, EC 1.1.1.267
   2-C-methyl-D-erythritol4-phosphate + NADP ⇌ NADPH + H+ + 1-deoxy-D-xylulose5-phosphate  (cytosol)
   Genes: rch:RUM_19630

Subsystem: Terpenoid backbone biosynthesis